XMP biosynthesis via de novo pathway in Catenulispora acidiphila DSM 44928

Class: Purine metabolism. Proteins placed by automatic annotation (unreviewed entries).

Sub-pathway: XMP from IMP
Step 1 of 1: IMP dehydrogenase (EC 1.1.1.205). Genes: guaB (Caci_1012, C7Q480)
  IMP + NAD(+) + H2O = XMP + NADH + H(+) [RHEA:11708]
